Protein homeostasis > ubiquitin-proteasome system > 26S proteasome > 20S core particle > beta-type components
Tripterygium wilfordii, MapMan bin assignment (PLAZA 5.0)

Identifier: 19.2.5.1.2
Parent bin: Protein homeostasis > ubiquitin-proteasome system > 26S proteasome > 20S core particle
Child terms with annotated genes: Protein homeostasis > ubiquitin-proteasome system > 26S proteasome > 20S core particle > beta-type components > component beta type-1 (2); Protein homeostasis > ubiquitin-proteasome system > 26S proteasome > 20S core particle > beta-type components > component beta type-2 (2); Protein homeostasis > ubiquitin-proteasome system > 26S proteasome > 20S core particle > beta-type components > component beta type-3 (3); Protein homeostasis > ubiquitin-proteasome system > 26S proteasome > 20S core particle > beta-type components > component beta type-4 (2); Protein homeostasis > ubiquitin-proteasome system > 26S proteasome > 20S core particle > beta-type components > component beta type-5 (2); Protein homeostasis > ubiquitin-proteasome system > 26S proteasome > 20S core particle > beta-type components > component beta type-6 (2); Protein homeostasis > ubiquitin-proteasome system > 26S proteasome > 20S core particle > beta-type components > component beta type-7 (3)

Protein homeostasis > ubiquitin-proteasome system > 26S proteasome > 20S core particle > beta-type components > component beta type-1 (2):
- TWI34G1105
- TWI63G0177

Protein homeostasis > ubiquitin-proteasome system > 26S proteasome > 20S core particle > beta-type components > component beta type-2 (2):
- TWI18G0811
- TWI75G1303

Protein homeostasis > ubiquitin-proteasome system > 26S proteasome > 20S core particle > beta-type components > component beta type-3 (3):
TWI34G0148, TWI32G1181, TWI60G0392

Protein homeostasis > ubiquitin-proteasome system > 26S proteasome > 20S core particle > beta-type components > component beta type-4 (2):
TWI09G1548 TWI73G0562

Protein homeostasis > ubiquitin-proteasome system > 26S proteasome > 20S core particle > beta-type components > component beta type-5 (2):
TWI18G0413, TWI36G0673

Protein homeostasis > ubiquitin-proteasome system > 26S proteasome > 20S core particle > beta-type components > component beta type-6 (2):
- TWI59G1020
- TWI23G0395

Protein homeostasis > ubiquitin-proteasome system > 26S proteasome > 20S core particle > beta-type components > component beta type-7 (3):
TWI74G1686, TWI77G0521, TWI79G1621
